# RNA processing > pre-mRNA splicing > U2-type-intron-specific major spliceosome > U1 small nuclear ribonucleoprotein particle (snRNP) > accessory protein activities > pre-mRNA-processing protein (PRP40C)

Organism: Elaeis guineensis
Source: MapMan bin assignment (PLAZA 5.0)

Genes assigned to this bin (1):
- p5.00_sc00302_p0001

Identifier: 16.2.1.1.5.5
Parent bin: RNA processing > pre-mRNA splicing > U2-type-intron-specific major spliceosome > U1 small nuclear ribonucleoprotein particle (snRNP) > accessory protein activities
